Organism: Pan troglodytes

Receptors in cell-cell communication lists:
1. FLRT1: listed by ConnectomeDB2025; inferred from the human pair; PMID 26633812
2. FLRT2: listed by ConnectomeDB2025; inferred from the human pair; PMID 26633812
3. FLRT3: listed by ConnectomeDB2025; inferred from the human pair; PMID 26633812

Ligand: UNC5C